Fatty acid beta-oxidation in Pelistega suis

Class: Lipid metabolism. Proteins placed by automatic annotation (unreviewed entries).

Member: long-chain-acyl-CoA dehydrogenase (EC 1.3.8.8); medium-chain acyl-CoA dehydrogenase (EC 1.3.8.7). Genes: HKX39_07920 (A0A849PB16)
  a long-chain 2,3-saturated fatty acyl-CoA + oxidized [electron-transfer flavoprotein] + H(+) = a long-chain (2E)-enoyl-CoA + reduced [electron-transfer flavoprotein] [RHEA:17721]
  a medium-chain 2,3-saturated fatty acyl-CoA + oxidized [electron-transfer flavoprotein] + H(+) = a medium-chain (2E)-enoyl-CoA + reduced [electron-transfer flavoprotein] [RHEA:14477]
Member: 3-hydroxyacyl-CoA dehydrogenase (EC 1.1.1.35). Genes: HKX39_09305 (A0A849P3X2), HKX39_07910 (A0A849P8I1)
  a (3S)-3-hydroxyacyl-CoA + NAD(+) = a 3-oxoacyl-CoA + NADH + H(+) [RHEA:22432]
